Organism: Ostreococcus lucimarinus
Source: MapMan bin assignment (Mercator4 X4, Ensembl Plants 39)

CTP:phosphorylethanolamine cytidylyltransferase (1):
- OSTLU_33520 (predicted protein)

Aminoalcohol phosphotransferase (2):
OSTLU_8198, OSTLU_93031

MapMan bin: Lipid metabolism > glycerolipid synthesis > phosphatidylethanolamine > CDP-ethanolamine pathway
Identifier: 5.2.2.1
Parent bin: Lipid metabolism > glycerolipid synthesis > phosphatidylethanolamine
Child terms with annotated genes: Lipid metabolism > glycerolipid synthesis > phosphatidylethanolamine > CDP-ethanolamine pathway > CTP:phosphorylethanolamine cytidylyltransferase (1); Lipid metabolism > glycerolipid synthesis > phosphatidylethanolamine > CDP-ethanolamine pathway > aminoalcohol phosphotransferase (2)
